Sphingolipid metabolism in Danionella cerebrum

Class: Lipid metabolism. Proteins placed by automatic annotation (unreviewed entries).

Member: sphingomyelin phosphodiesterase (EC 3.1.4.12). Genes: DNTS_029709 (A0A553QUJ2)
  a sphingomyelin + H2O = phosphocholine + an N-acylsphing-4-enine + H(+) [RHEA:19253]
  N-(hexadecanoyl)-sphing-4-enine-1-phosphocholine + H2O = N-hexadecanoylsphing-4-enine + phosphocholine + H(+) [RHEA:45644]
Member: ceramidase (EC 3.5.1.23). Genes: DNTS_031854 (A0A553MT06), DNTS_012401 (A0A553N0Q3), DNTS_017971 (A0A553R8C2)
  an N-acylsphing-4-enine + H2O = sphing-4-enine + a fatty acid [RHEA:20856]
  N-(9Z-octadecenoyl)-sphing-4-enine + H2O = sphing-4-enine + (9Z)-octadecenoate [RHEA:41299]
  an N-acylsphinganine + H2O = sphinganine + a fatty acid [RHEA:33551]
Member. Genes: DNTS_032689 (A0A553MPX3), DNTS_009678 (A0A553NI72), DNTS_005782 (A0A553PIX5), DNTS_024863 (A0A553QS36), DNTS_015617 (A0A553RFB9), DNTS_027475 (A0A553RMB4)
  sphinganine + octadecanoyl-CoA = N-(octadecanoyl)-sphinganine + CoA + H(+) [RHEA:36547]
Member. Genes: DNTS_025622 (A0A553N131)
  UDP-alpha-D-xylose + an N-acylsphing-4-enine = a beta-D-xylosyl-(1<->1')-N-acylsphing-4-enine + UDP + H(+) [RHEA:70243]
  N-(9Z-octadecenoyl)-sphing-4-enine + UDP-alpha-D-xylose = beta-D-xylosyl-(1<->1')-N-(9Z-octadecenoyl)-sphing-4-enine + UDP + H(+) [RHEA:70247]
Other members. Genes: DNTS_009796 (A0A553QGK7)
